Histidine metabolism - Gaopeijia maritima
KEGG pathway gmt00340
Organism: Gaopeijia maritima (Prokaryotes > Bacteria > Gemmatimonadota > Gaopeijia)
The steps and any description are KEGG's general ones. This genome's genes are matched to them by orthology.
Only part of this genome's gene assignments is listed here.
Class: Metabolism > Amino acid metabolism

## Histidine biosynthesis, PRPP => histidine (module M00026, complete in this genome)
1) 5-Phospho-alpha-D-ribose 1-diphosphate <=> 1-(5-Phospho-D-ribosyl)-ATP. 1-(5-Phospho-D-ribosyl)-ATP + Diphosphate <=> ATP + 5-Phospho-alpha-D-ribose 1-diphosphate (R01071, EC 2.4.2.17). Catalysed by ATP phosphoribosyltransferase: hisG (V3331_12035).
2) 1-(5-Phospho-D-ribosyl)-ATP => Phosphoribosyl-AMP. 1-(5-Phospho-D-ribosyl)-ATP + H2O <=> Phosphoribosyl-AMP + Diphosphate (R04035, EC 3.6.1.31). Catalysed by phosphoribosyl-AMP cyclohydrolase / phosphoribosyl-ATP pyrophosphohydrolase: hisIE (V3331_12070).
3) Phosphoribosyl-AMP => 5-(5-Phospho-D-ribosylaminoformimino)-1-(5-phosphoribosyl)-imidazole-4-carboxamide. Phosphoribosyl-AMP + H2O <=> 5-(5-Phospho-D-ribosylaminoformimino)-1-(5-phosphoribosyl)-imidazole-4-carboxamide (R04037, EC 3.5.4.19). Catalysed by phosphoribosyl-AMP cyclohydrolase / phosphoribosyl-ATP pyrophosphohydrolase: hisIE.
4) 5-(5-Phospho-D-ribosylaminoformimino)-1-(5-phosphoribosyl)-imidazole-4-carboxamide => N-(5'-Phospho-D-1'-ribulosylformimino)-5-amino-1-(5''-phospho-D-ribosyl)-4-imidazolecarboxamide. Reaction R04640.
5) N-(5'-Phospho-D-1'-ribulosylformimino)-5-amino-1-(5''-phospho-D-ribosyl)-4-imidazolecarboxamide => D-erythro-1-(Imidazol-4-yl)glycerol 3-phosphate. N-(5'-Phospho-D-1'-ribulosylformimino)-5-amino-1-(5''-phospho-D-ribosyl)-4-imidazolecarboxamide + L-Glutamine <=> D-erythro-1-(Imidazol-4-yl)glycerol 3-phosphate + 1-(5'-Phosphoribosyl)-5-amino-4-imidazolecarboxamide + L-Glutamate (R04558, EC 4.3.2.10). Catalysed by imidazole glycerol-phosphate synthase subunit HisF: hisF (V3331_12065); imidazole glycerol-phosphate synthase subunit HisH: hisH (V3331_12050).
6) D-erythro-1-(Imidazol-4-yl)glycerol 3-phosphate => 3-(Imidazol-4-yl)-2-oxopropyl phosphate. Reaction R03457.
7) 3-(Imidazol-4-yl)-2-oxopropyl phosphate <=> L-Histidinol phosphate. Reaction R03243.
8) L-Histidinol phosphate => L-Histidinol. Reaction R03013.
9) L-Histidinol => L-Histidinal. L-Histidinol + NAD+ <=> L-Histidinal + NADH + H+ (R03012, EC 1.1.1.23). Catalysed by histidinol dehydrogenase: hisD (V3331_12040).
10) L-Histidinal => L-Histidine. L-Histidinal + H2O + NAD+ <=> L-Histidine + NADH + H+ (R01163, EC 1.1.1.23). Catalysed by histidinol dehydrogenase: hisD.

## Histidine degradation, histidine => N-formiminoglutamate => glutamate (module M00045, complete in this genome)
1) L-Histidine => Urocanate. L-Histidine <=> Urocanate + Ammonia (R01168, EC 4.3.1.3). Catalysed by histidine ammonia-lyase: hutH (V3331_15515).
2) Urocanate => 4-Imidazolone-5-propanoate. 4-Imidazolone-5-propanoate <=> Urocanate + H2O (R02914, EC 4.2.1.49). Catalysed by urocanate hydratase: hutU (V3331_15520).
3) 4-Imidazolone-5-propanoate => N-Formimino-L-glutamate. 4-Imidazolone-5-propanoate + H2O <=> N-Formimino-L-glutamate (R02288, EC 3.5.2.7). Catalysed by imidazolonepropionase: hutI (V3331_04345).
4) N-Formimino-L-glutamate => N-Formyl-L-glutamate. Reaction R02286.
5) N-Formyl-L-glutamate => L-Glutamate. Reaction R00525.

## Ergothioneine biosynthesis, bacteria, histidine => ergothioneine (module M01062, partly present)
1) L-Glutamate + L-Cysteine => gamma-L-Glutamyl-L-cysteine. Reaction R00894.
2) New starting compound: L-Histidine => Hercynine. L-Histidine + 3 S-Adenosyl-L-methionine + H+ <=> Hercynine + 3 S-Adenosyl-L-homocysteine (R01169, EC 2.1.1.44). Catalysed by L-histidine Nalpha-methyltransferase: egtD (V3331_04475).
3) gamma-L-Glutamyl-L-cysteine + Hercynine => gamma-L-Glutamyl-S-(hercyn-2-yl)-L-cysteine S-oxide. Hercynine + gamma-L-Glutamyl-L-cysteine + Oxygen <=> gamma-L-Glutamyl-S-(hercyn-2-yl)-L-cysteine S-oxide + H2O (R11013, EC 1.14.99.50). Catalysed by gamma-glutamyl hercynylcysteine S-oxide synthase: egtB (V3331_04470).
4) gamma-L-Glutamyl-S-(hercyn-2-yl)-L-cysteine S-oxide => S-(Hercyn-2-yl)-L-cysteine S-oxide. gamma-L-Glutamyl-S-(hercyn-2-yl)-L-cysteine S-oxide + H2O <=> S-(Hercyn-2-yl)-L-cysteine S-oxide + L-Glutamate (R11021, EC 3.5.1.118). Catalysed by gamma-glutamyl hercynylcysteine S-oxide hydrolase: V3331_04485.
5) S-(Hercyn-2-yl)-L-cysteine S-oxide => Ergothioneine. Reaction R11023.

## Further reactions
- Imidazole-4-acetaldehyde => Imidazole-4-acetate. Imidazole-4-acetaldehyde + NAD+ + H2O <=> Imidazole-4-acetate + NADH + H+ (R04065, EC 1.2.1.3). Catalysed by aldehyde dehydrogenase (NAD+): V3331_06005.

## Modules complete in this genome
- Histidine biosynthesis, PRPP => histidine (M00026)
- Histidine degradation, histidine => N-formiminoglutamate => glutamate (M00045)
